Protein lipoylation via endogenous pathway in Acetivibrio straminisolvens JCM 21531

Class: Protein modification. Proteins placed by automatic annotation (unreviewed entries).

Sub-pathway: protein N(6)-(lipoyl)lysine from octanoyl-[acyl-carrier-protein]
Step 1 of 2: lipoyl(octanoyl) transferase (EC 2.3.1.181). Genes: lipB (JCM21531_1643, W4V637)
  octanoyl-[ACP] + L-lysyl-[protein] = N(6)-octanoyl-L-lysyl-[protein] + holo-[ACP] + H(+) [RHEA:17665]
Step 2 of 2: lipoyl synthase (EC 2.8.1.8). Genes: lipA (JCM21531_1644, W4V426)
  [[Fe-S] cluster scaffold protein carrying a second [4Fe-4S](2+) cluster] + N(6)-octanoyl-L-lysyl-[protein] + 2 oxidized [2Fe-2S]-[ferredoxin] + 2 S-adenosyl-L-methionine + 4 H(+) = [[Fe-S] cluster scaffold protein] + N(6)-[(R)-dihydrolipoyl]-L-lysyl-[protein] + 4 Fe(3+) + 2 hydrogen sulfide + 2 5'-deoxyadenosine + 2 L-methionine + 2 reduced [2Fe-2S]-[ferredoxin] [RHEA:16585]
